Organism: Camelina sativa
Source: PlantRegMap
Method: promoter motif matches that lie in conserved elements or pass the FunTFBS conservation filter

Targets with a functional binding site (FunTFBS) (503):
Csa20g002260, Csa08g015690, Csa03g053180, Csa02g058760, Csa13g054870, Csa16g005700, Csa00532s300, Csa04g046810, Csa01g024260, Csa11g003170, Csa13g007660, Csa08g057150, Csa16g043460, Csa12g027960, Csa12g004690, Csa01g009580, Csa11g071960, Csa04g041350, Csa20g066850, Csa13g013540, Csa05g002830, Csa01g008510, Csa19g028070, Csa11g007020, Csa10g022140,
Csa11g089020, Csa03g022190, Csa18g033930, Csa17g025550, Csa11g030320, Csa18g021090, Csa18g038570, Csa09g058860, Csa07g065600, Csa16g032800, Csa03g004710, Csa05g095530, Csa10g033250, Csa20g057590, Csa07g001460, Csa01g039670, Csa19g010480, Csa05g005670, Csa01g021100, Csa05g003340, Csa07g057540, Csa03g059230, Csa06g050960, Csa06g043100, Csa20g017470,
Csa10g003060, Csa14g020320, Csa01g001090, Csa01g044540, Csa20g009640, Csa09g061260, Csa13g053140, Csa07g046520, Csa05g083110, Csa05g016920, Csa15g008450, Csa13g055410, Csa18g030860, Csa01g015390, Csa02g005590, Csa14g031470, Csa06g033250, Csa14g018820, Csa11g006200, Csa17g005490, Csa17g029310, Csa06g052360, Csa13g055400, Csa12g061760, Csa19g024720,
Csa01g036210, Csa13g002060, Csa04g056030, Csa19g054960, Csa08g057140, Csa08g063420, Csa17g010580, Csa17g007870, Csa11g102000, Csa16g048120, Csa04g050120, Csa15g036970, Csa03g062210, Csa11g005010, Csa04g039150, Csa12g062950, Csa04g064930, Csa14g034140, Csa19g048200, Csa03g002880, Csa17g037470, Csa02g075010, Csa09g058060, Csa13g009360, Csa06g052410,
Csa04g033760, Csa05g041900, Csa20g009670, Csa13g054740, Csa02g005690, Csa16g056860, Csa17g013410, Csa19g003140, Csa14g021440, Csa12g081870, Csa11g017940, Csa13g025950, Csa16g004170, Csa10g021800, Csa10g018190, Csa08g058820, Csa12g042740, Csa11g089160, Csa17g022910, Csa05g009680, Csa03g014090, Csa05g020620, Csa17g010910, Csa14g058780, Csa19g054940,
Csa07g062550, Csa06g047510, Csa09g084180, Csa14g054310, Csa11g055600, Csa17g014290, Csa17g028580, Csa11g059300, Csa02g054850, Csa14g008240, Csa01g002640, Csa05g016790, Csa08g052020, Csa09g079760, Csa02g071110, Csa06g040890, Csa10g016470, Csa03g010940, Csa10g022130, Csa19g034060, Csa09g081180, Csa10g010400, Csa06g040780, Csa04g046910, Csa03g030940,
Csa12g025550, Csa11g094420, Csa02g067520, Csa14g020310, Csa18g040040, Csa14g006390, Csa03g004540, Csa13g019610, Csa19g025650, Csa14g024050, Csa03g022810, Csa18g028400, Csa12g057670, Csa03g037080, Csa14g059920, Csa18g023950, Csa17g007880, Csa03g005950, Csa14g024800, Csa11g081800, Csa13g009340, Csa01g010730, Csa14g064070, Csa02g026890, Csa05g018600,
Csa19g028690, Csa06g028970, Csa13g038080, Csa02g040650, Csa07g058140, Csa18g031600, Csa20g018770, Csa07g035700, Csa08g009340, Csa16g051320, Csa07g004850, Csa14g005840, Csa14g018440, Csa04g062790, Csa09g080170, Csa09g070000, Csa08g009000, Csa14g009040, Csa05g021090, Csa04g039870, Csa08g008490, Csa14g024440, Csa17g009200, Csa14g015930, Csa14g008600,
Csa03g036940, Csa05g092130, Csa13g047050, Csa12g057660, Csa12g003280, Csa06g027650, Csa09g097280, Csa10g014330, Csa04g057910, Csa04g051710, Csa13g018950, Csa13g018110, Csa07g061820, Csa15g034900, Csa06g012620, Csa10g028790, Csa10g011720, Csa12g043130, Csa15g036990, Csa04g067870, Csa15g023790, Csa03g011110, Csa09g080760, Csa01g010040, Csa11g032740,
Csa19g025020, Csa11g015560, Csa03g025780, Csa18g031610, Csa19g057750, Csa14g007150, Csa02g020440, Csa01g028140, Csa08g044480, Csa14g030940, Csa17g026760, Csa20g002290, Csa12g033810, Csa14g004500, Csa04g057700, Csa01g044550, Csa12g078040, Csa07g011950, Csa13g053130, Csa03g005940, Csa16g031730, Csa08g053200, Csa08g049380, Csa06g037010, Csa15g085840,
Csa06g048410, Csa12g017310, Csa06g029680, Csa11g015650, Csa14g009030, Csa12g046870, Csa01g003380, Csa16g035860, Csa15g055460, Csa10g011250, Csa17g025310, Csa01g025260, Csa16g052440, Csa20g023780, Csa11g024800, Csa11g101550, Csa04g037910, Csa09g092660, Csa07g060230, Csa18g028430, Csa07g062260, Csa17g021770, Csa16g012700, Csa08g061480, Csa02g009740,
Csa07g060710, Csa14g027130, Csa12g007960, Csa01g020790, Csa09g093570, Csa06g040880, Csa15g076400, Csa06g050950, Csa05g015520, Csa17g010250, Csa05g085670, Csa18g038400, Csa05g095400, Csa06g037090, Csa14g035260, Csa04g059220, Csa09g084010, Csa15g003520, Csa17g025050, Csa13g009030, Csa08g057120, Csa09g064790, Csa00859s010, Csa04g065400, Csa07g027990,
Csa10g027630, Csa14g039430, Csa09g064210, Csa07g004180, Csa19g019170, Csa20g018440, Csa12g037150, Csa15g076410, Csa11g103200, Csa15g020860, Csa18g029860, Csa01g020260, Csa16g053010, Csa04g062450, Csa09g071260, Csa15g082510, Csa11g012110, Csa10g007640, Csa17g024750, Csa16g038670, Csa13g018960, Csa18g014980, Csa17g020870, Csa19g031290, Csa05g016290,
Csa18g022700, Csa08g061340, Csa16g040580, Csa18g010870, Csa09g079670, Csa14g024290, Csa08g052110, Csa06g016800, Csa11g007140, Csa16g035850, Csa04g043990, Csa08g001110, Csa13g022280, Csa01g025530, Csa11g023230, Csa01g023790, Csa10g004450, Csa16g055760, Csa15g026690, Csa17g011040, Csa05g005680, Csa14g027570, Csa15g020850, Csa14g024590, Csa12g036700,
Csa17g024140, Csa15g020820, Csa11g088300, Csa14g024640, Csa09g068010, Csa02g073850, Csa08g044330, Csa11g030310, Csa13g018460, Csa10g020210, Csa19g005120, Csa11g092600, Csa03g036930, Csa03g059240, Csa07g063950, Csa11g071680, Csa02g057760, Csa17g015980, Csa13g034700, Csa11g083430, Csa03g011100, Csa04g049000, Csa11g024150, Csa11g030890, Csa09g096920,
Csa10g028580, Csa06g037130, Csa17g051980, Csa17g009920, Csa17g051970, Csa13g050250, Csa11g041440, Csa16g035020, Csa06g035420, Csa18g018810, Csa08g058750, Csa03g006480, Csa16g051800, Csa10g016100, Csa01g019300, Csa04g062460, Csa18g042230, Csa02g015910, Csa08g008550, Csa09g075920, Csa16g048650, Csa13g050420, Csa18g010600, Csa14g039420, Csa16g048960,
Csa06g048250, Csa07g039420, Csa16g038660, Csa02g070390, Csa02g001370, Csa20g021760, Csa16g001500, Csa10g041020, Csa01g007820, Csa16g003990, Csa13g014740, Csa19g031510, Csa20g066600, Csa05g034270, Csa09g095630, Csa01g001100, Csa13g054460, Csa17g093920, Csa16g039480, Csa07g027930, Csa07g003970, Csa02g057580, Csa12g013250, Csa03g012110, Csa03g027620,
Csa09g061480, Csa20g003280, Csa19g048860, Csa06g044520, Csa02g072910, Csa19g021540, Csa12g049820, Csa11g090480, Csa01g020580, Csa07g004710, Csa06g028890, Csa19g043430, Csa03g002890, Csa15g015720, Csa01g039680, Csa11g010460, Csa14g012130, Csa01g031600, Csa17g022900, Csa18g020690, Csa19g048870, Csa18g037860, Csa19g005810, Csa01g043800, Csa13g055990,
Csa03g023300, Csa10g025250, Csa03g019950, Csa17g024920, Csa08g004850, Csa04g051720, Csa17g021780, Csa15g024150, Csa16g015170, Csa03g005180, Csa19g013410, Csa10g003240, Csa03g010240, Csa08g053190, Csa11g077030, Csa15g031530, Csa08g050220, Csa03g026240, Csa18g028520, Csa05g022820, Csa02g044750, Csa17g011050, Csa18g036360, Csa10g006560, Csa13g052970,
Csa15g019690, Csa20g024720, Csa03g025370, Csa07g033490, Csa16g005560, Csa15g064370, Csa18g039770, Csa12g015850, Csa07g001560, Csa02g037520, Csa11g033440, Csa20g057200, Csa05g041590, Csa15g002110, Csa15g085830, Csa08g058950, Csa12g037160, Csa16g031560, Csa12g022250, Csa17g035220, Csa04g051130, Csa12g079820, Csa00535s140, Csa01g010050, Csa20g024230,
Csa19g011110, Csa20g082130, Csa19g029200

Regulon: Csa19g035370 targets
